Adenosylcobalamin biosynthesis in Pseudohoeflea suaedae

Class: Cofactor biosynthesis. Proteins placed by automatic annotation (unreviewed entries).

Sub-pathway: cob(II)yrinate a,c-diamide from precorrin-2 (aerobic route)
Step 9 of 10: hydrogenobyrinic acid a,c-diamide synthase (glutamine-hydrolyzing) (EC 6.3.5.9). Genes: cobB (E2A64_10810, A0A4R5PJG9)
  hydrogenobyrinate + 2 L-glutamine + 2 ATP + 2 H2O = hydrogenobyrinate a,c-diamide + 2 L-glutamate + 2 ADP + 2 phosphate + 2 H(+) [RHEA:12544]

Sub-pathway: cob(II)yrinate a,c-diamide from sirohydrochlorin (anaerobic route)
Step 6 of 10: cobalt-precorrin-5B (C(1))-methyltransferase (EC 2.1.1.195). Genes: cbiD (E2A64_10800, A0A4R5PJG2)
  Co-precorrin-5B + S-adenosyl-L-methionine = Co-precorrin-6A + S-adenosyl-L-homocysteine [RHEA:26285]

Sub-pathway: adenosylcobalamin from cob(II)yrinate a,c-diamide
Step 2 of 7: corrinoid adenosyltransferase (EC 2.5.1.17). Genes: E2A64_13930 (A0A4R5PHZ4), cobO (E2A64_10735, A0A4R5PJP3)
  2 cob(II)alamin + reduced [electron-transfer flavoprotein] + 2 ATP = 2 adenosylcob(III)alamin + 2 triphosphate + oxidized [electron-transfer flavoprotein] + 3 H(+) [RHEA:28671]
  2 cob(II)yrinate a,c diamide + reduced [electron-transfer flavoprotein] + 2 ATP = 2 adenosylcob(III)yrinate a,c-diamide + 2 triphosphate + oxidized [electron-transfer flavoprotein] + 3 H(+) [RHEA:11528]
Step 5 of 7: adenosylcobinamide-phosphate guanylyltransferase (EC 2.7.7.62); adenosylcobinamide kinase (EC 2.7.1.156). Genes: cobU (E2A64_10710, A0A4R5PJF6)
  adenosylcob(III)inamide phosphate + GTP + H(+) = adenosylcob(III)inamide-GDP + diphosphate [RHEA:22712]
  adenosylcob(III)inamide + GTP = adenosylcob(III)inamide phosphate + GDP + H(+) [RHEA:15765]
  adenosylcob(III)inamide + ATP = adenosylcob(III)inamide phosphate + ADP + H(+) [RHEA:15769]
Step 7 of 7: adenosylcobinamide-GDP ribazoletransferase (EC 2.7.8.26). Genes: cobS (E2A64_11810, A0A4R5PL54)
  alpha-ribazole + adenosylcob(III)inamide-GDP = adenosylcob(III)alamin + GMP + H(+) [RHEA:16049]
  alpha-ribazole 5'-phosphate + adenosylcob(III)inamide-GDP = adenosylcob(III)alamin 5'-phosphate + GMP + H(+) [RHEA:23560]

Not placed at a step:
Other members. Genes: cobQ (E2A64_10705, A0A4R5PJF2), cobI (E2A64_10780, A0A4R5PJG0), cobD (E2A64_10820, A0A4R5PJG5), E2A64_10795 (A0A4R5PJN1), cobM (E2A64_10790, A0A4R5PJQ1), cobJ (E2A64_10785, A0A4R5PKP9), E2A64_10770 (A0A4R5PKT3), cbiE (E2A64_10775, A0A4V6PK05)
